beta-Alanine metabolism - Clostridium cadaveris
KEGG pathway ccaa00410
Organism: Clostridium cadaveris (Prokaryotes > Bacteria > Clostridia > Clostridium)
Projected from a reference pathway through KEGG orthologs, so not all of it need apply to this organism.
Class: Metabolism > Metabolism of other amino acids

## Reactions
- Propanoyl-CoA <=> Propenoyl-CoA. Electron-transferring flavoprotein + Propanoyl-CoA <=> Reduced electron-transferring flavoprotein + Propenoyl-CoA (R04432, EC 1.3.8.1). Catalysed by butyryl-CoA dehydrogenase: KQH81_14145.
- beta-Alanine => Pantothenate. ATP + (R)-Pantoate + beta-Alanine <=> AMP + Diphosphate + Pantothenate (R02473, EC 6.3.2.1). Catalysed by pantoate--beta-alanine ligase: panC (KQH81_01510).
- L-Aspartate => beta-Alanine. L-Aspartate <=> beta-Alanine + CO2 (R00489, EC 4.1.1.11). Catalysed by aspartate 1-decarboxylase: KQH81_01515.
- 3-Aminopropanal => beta-Alanine. 3-Aminopropanal + NAD+ + H2O <=> beta-Alanine + NADH + H+ (R00904, EC 1.2.1.3). Catalysed by aldehyde dehydrogenase (NAD+): KQH81_14670.
- 4-Aminobutyraldehyde => 4-Aminobutanoate. 4-Aminobutyraldehyde + NAD+ + H2O <=> 4-Aminobutanoate + NADH + H+ (R02549, EC 1.2.1.3). Catalysed by aldehyde dehydrogenase (NAD+): KQH81_14670.
